L-ascorbate biosynthesis in Sanguibacter inulinus

Class: Cofactor biosynthesis. Proteins placed by automatic annotation (unreviewed entries).

Other members. Genes: HZZ10_12350 (A0A853EUM9)
